Organism: Bordetella genomosp. 7. Proteins placed by automatic annotation (unreviewed entries).

Member: preQ1 synthase (EC 1.7.1.13). Genes: queF (CAL19_11590, A0A261QZF8)
  7-aminomethyl-7-carbaguanine + 2 NADP(+) = 7-cyano-7-carbaguanine + 2 NADPH + 3 H(+) [RHEA:13409]
Member: tRNA-guanosine(34) preQ1 transglycosylase (EC 2.4.2.29). Genes: tgt (CAL19_13760, A0A261R0E4)
  7-aminomethyl-7-carbaguanine + guanosine(34) in tRNA = 7-aminomethyl-7-carbaguanosine(34) in tRNA + guanine [RHEA:24104]
Member: S-adenosylmethionine:tRNA ribosyltransferase-isomerase (EC 2.4.99.17). Genes: queA (CAL19_13755, A0A261QZH7)
  7-aminomethyl-7-carbaguanosine(34) in tRNA + S-adenosyl-L-methionine = epoxyqueuosine(34) in tRNA + adenine + L-methionine + 2 H(+) [RHEA:32155]
Member: epoxyqueuosine reductase (EC 1.17.99.6). Genes: queH (CAL19_06015, A0A261RJ19)
  epoxyqueuosine(34) in tRNA + AH2 = queuosine(34) in tRNA + A + H2O [RHEA:32159]

Pathway: tRNA-queuosine biosynthesis (trna modification) in Bordetella genomosp. 7.
